Pathway: Nitrotoluene degradation - Shewanella halifaxensis
KEGG pathway shl00633
Organism: Shewanella halifaxensis (Prokaryotes > Bacteria > other Gammaproteobacteria > Shewanella)
Genes are placed on KEGG's reference pathway by orthology. The organism may not use every step.
Class: Metabolism > Xenobiotics biodegradation and metabolism

Reactions
* Trinitrotoluene => 4-Hydroxylamino-2,6-dinitrotoluene. Trinitrotoluene + 2 NADPH + 2 H+ <=> 4-Hydroxylamino-2,6-dinitrotoluene + 2 NADP+ + H2O (R08014, EC 1.-.-.-). Catalysed by N-ethylmaleimide reductase: Shal_2104, Shal_0956.
* Trinitrotoluene => 4-Hydroxylamino-2,6-dinitrotoluene. Trinitrotoluene + 2 NADH + 2 H+ <=> 4-Hydroxylamino-2,6-dinitrotoluene + 2 NAD+ + H2O (R08017, EC 1.-.-.-). Catalysed by N-ethylmaleimide reductase: Shal_2104, Shal_0956.
* Trinitrotoluene => 2-Hydroxylamino-4,6-dinitrotoluene. Trinitrotoluene + 2 NADH + 2 H+ <=> 2-Hydroxylamino-4,6-dinitrotoluene + 2 NAD+ + H2O (R08042, EC 1.-.-.-). Catalysed by N-ethylmaleimide reductase: Shal_2104, Shal_0956.
